Urea degradation in Prosthecobacter dejongeii

Class: Nitrogen metabolism. Proteins placed by automatic annotation (unreviewed entries).

Sub-pathway: CO(2) and NH(3) from urea (urease route)
Step 1 of 1: urease (EC 3.5.1.5). Genes: ureB (HNQ64_003221, A0A7W7YMJ4), ureA (HNQ64_003220, A0A7W7YN08), ureC (HNQ64_003222, A0A7W8DR11)
  urea + 2 H2O + H(+) = hydrogencarbonate + 2 NH4(+) [RHEA:20557]
